MapMan bin: Protein biosynthesis > translation initiation > Pre-Initiation Complex (PIC) module > eIF2 Met-tRNA binding factor activity > eIF2 Met-tRNA binding factor complex > component eIF2-alpha
Species: Cenchrus purpureus
Database: MapMan bin assignment (PLAZA 5.0)
Identifier: 17.4.1.2.1.1
Parent bin: Protein biosynthesis > translation initiation > Pre-Initiation Complex (PIC) module > eIF2 Met-tRNA binding factor activity > eIF2 Met-tRNA binding factor complex

Genes assigned to this bin (3):
- GWHGAORA027218
- GWHGAORA033291
- GWHGAORA055644
